Organism: Nisaea acidiphila MEBiC11861, genome GCF_024662015.1 (Alphaproteobacteria); 18 of 23 orthologous groups of one pathway present.

- AroGA, 3-deoxy-D-arabino-heptulosonate 7-phosphate (DAHP) synthase (COG2876; EC 2.5.1.54): NUH88_RS13355 (WP_257766907.1, 306 aa)
- AroG2, 3-deoxy-D-arabino-heptulosonate 7-phosphate (DAHP) synthase (COG3200; EC 2.5.1.54): NUH88_RS19775 (WP_257768396.1, 463 aa)
- AroB, 3-dehydroquinate synthetase (COG0337; EC 4.2.3.4): NUH88_RS08255 (WP_257771319.1, 376 aa)
- AroQ, 3-dehydroquinate dehydratase (COG0757; EC 4.2.1.10): NUH88_RS13825 (WP_257766993.1, 145 aa), NUH88_RS17415 (WP_257767676.1, 149 aa)
- AroE, Shikimate 5-dehydrogenase (COG0169; EC 1.1.1.25): NUH88_RS13195 (WP_257766875.1, 291 aa), NUH88_RS20890 (WP_257768706.1, 288 aa), NUH88_RS21855 (WP_257768991.1, 268 aa)
- AroK, Shikimate kinase (COG0703; EC 2.7.1.71): NUH88_RS06800 (WP_257770856.1, 298 aa), NUH88_RS08260 (WP_257771320.1, 193 aa)
- AroA, 5-enolpyruvylshikimate-3-phosphate synthase (COG0128; EC 2.5.1.19): NUH88_RS08695 (WP_257771438.1, 441 aa)
- AroC, Chorismate synthase (COG0082; EC 4.2.3.5): NUH88_RS07385 (WP_257771047.1, 361 aa)
- PheA, Chorismate mutase (COG1605; EC 5.4.99.5): NUH88_RS12100 (WP_257766666.1, 263 aa)
- PheA2, Prephenate dehydratase (COG0077; EC 4.2.1.51): NUH88_RS12320 (WP_257766709.1, 291 aa)
- TyrA, Prephenate dehydrogenase (COG0287; EC 1.3.1.12): NUH88_RS12110 (WP_257766668.1, 324 aa)
- TrpE, Anthranilate/para-aminobenzoate synthases component I (COG0147): NUH88_RS00625 (WP_257769317.1, 502 aa)
- PabA, Anthranilate/para-aminobenzoate synthase component II (glutamine amidotransferase) (COG0512): NUH88_RS01370 (WP_257769508.1, 210 aa)
- TrpD, Anthranilate phosphoribosyltransferase glycosyltransferase domain (COG0547; EC 2.4.2.18): NUH88_RS01375 (WP_257769509.1, 349 aa)
- TrpF, Phosphoribosylanthranilate isomerase (COG0135; EC 5.3.1.24): NUH88_RS08720 (WP_257771448.1, 213 aa)
- TrpC, Indole-3-glycerol phosphate synthase (COG0134; EC 4.1.1.48): NUH88_RS01380 (WP_257769510.1, 268 aa)
- TrpA, Tryptophan synthase alpha chain (COG0159; EC 4.2.1.20): NUH88_RS08730 (WP_257771451.1, 278 aa)
- TrpB, Tryptophan synthase beta chain (COG0133; EC 4.2.1.20): NUH88_RS08725 (WP_257771450.1, 409 aa)
Not found in this genome: AroG1 (COG0722), AroD (COG0710), AroK2 (COG1685), AroH (COG4401), TrpB2 (COG1350)

Pathway or system: Aromatic amino acid biosynthesis.
